A KEGG organism pathway
Organism: Cebidichthys violaceus (monkeyface prickleback) (Eukaryotes > Animals > Fishes > other Teleostei)
Genes are placed on KEGG's reference pathway by orthology. The organism may not use every step.

[Reactions]
Morphine (BAN) => Morphine-3-glucuronide. Morphine + UDP-glucuronate <=> Morphine-3-glucuronide + UDP (R08262, EC 2.4.1.17). Catalysed by glucuronosyltransferase: ugt5g1 (137874696), ugt5d1 (137876717), 137879793, 137879859, 137879861, 137879862, 137887398, 137887399, ugt5c1 (137887806), 137892627, 137892761, 137892768, 137892776, 137892784, 137892793, 137892802, 137892811, 137892822, 137892829, 137892839.
Morphine (BAN) => Morphine-6-glucuronide. Morphine + UDP-glucuronate <=> Morphine-6-glucuronide + UDP (R08263, EC 2.4.1.17). Catalysed by glucuronosyltransferase: ugt5g1, ugt5d1, 137879793, 137879859, 137879861, 137879862, 137887398, 137887399, ugt5c1, 137892627, 137892761, 137892768, 137892776, 137892784, 137892793, 137892802, 137892811, 137892822, 137892829, 137892839.
Codeine (USP) => Codeine-6-glucuronide. UDP-glucuronate + Codeine <=> UDP + Codeine-6-glucuronide (R08261, EC 2.4.1.17). Catalysed by glucuronosyltransferase: ugt5g1, ugt5d1, 137879793, 137879859, 137879861, 137879862, 137887398, 137887399, ugt5c1, 137892627, 137892761, 137892768, 137892776, 137892784, 137892793, 137892802, 137892811, 137892822, 137892829, 137892839.
Tamoxifen (INN) => Tamoxifen N-oxide. Tamoxifen + Oxygen + NADPH + H+ <=> Tamoxifen N-oxide + NADP+ + H2O (R08266, EC 1.14.13.8). Catalysed by dimethylaniline monooxygenase (N-oxide forming) / hypotaurine monooxygenase: 137872261, 137872262, 137872264, 137872265, 137872266, 137872267.
Aldophosphamide => 4-Glutathionyl cyclophosphamide. Aldophosphamide + Glutathione <=> 4-Glutathionyl cyclophosphamide + H2O (R08280, EC 2.5.1.18). Catalysed by glutathione S-transferase: gstt1a (137866724), gstt2 (137866858), 137872628, 137872629, 137872630, 137872631, 137872632, 137872635, 137877314, 137880014, mgst3b (137880516), 137881639, 137889326, mgst3a (137892877); glutathione S-transferase kappa 1: gstk1 (137891125).
Aldophosphamide => Alcophosphamide. Aldophosphamide + NADH + H+ <=> Alcophosphamide + NAD+ (R08281, EC 1.1.1.1). Catalysed by S-(hydroxymethyl)glutathione dehydrogenase / alcohol dehydrogenase: 137875719, 137875720, 137877620, 137877621, 137877625, 137877626, 137877664, 137877733, 137877810, 137877825, 137877838.
Aldophosphamide => Carboxyphosphamide. Aldophosphamide + NAD+ + H2O <=> Carboxyphosphamide + NADH + H+ (R08282, EC 1.2.1.5). Catalysed by aldehyde dehydrogenase (NAD(P)+): aldh3b4 (137867360), aldh3b1 (137888173), 137888509, 137890749.
Aldophosphamide => Carboxyphosphamide. Aldophosphamide + NADP+ + H2O <=> Carboxyphosphamide + NADPH + H+ (R08283, EC 1.2.1.5). Catalysed by aldehyde dehydrogenase (NAD(P)+): aldh3b4, aldh3b1, 137888509, 137890749.
2-Phenyl-1,3-propanediol monocarbamate => 3-Carbamoyl-2-phenylpropionaldehyde. 2-Phenyl-1,3-propanediol monocarbamate + NAD+ <=> 3-Carbamoyl-2-phenylpropionaldehyde + NADH + H+ (R08306, EC 1.1.1.1). Catalysed by S-(hydroxymethyl)glutathione dehydrogenase / alcohol dehydrogenase: 137875719, 137875720, 137877620, 137877621, 137877625, 137877626, 137877664, 137877733, 137877810, 137877825, 137877838.
3-Carbamoyl-2-phenylpropionaldehyde => 3-Carbamoyl-2-phenylpropionic acid. 3-Carbamoyl-2-phenylpropionaldehyde + NAD+ + H2O <=> 3-Carbamoyl-2-phenylpropionic acid + NADH + H+ (R08307, EC 1.2.1.5). Catalysed by aldehyde dehydrogenase (NAD(P)+): aldh3b4, aldh3b1, 137888509, 137890749.
4-Hydroxy-5-phenyltetrahydro-1,3-oxazin-2-one => 5-Phenyl-1,3-oxazinane-2,4-dione. 4-Hydroxy-5-phenyltetrahydro-1,3-oxazin-2-one + NAD+ <=> 5-Phenyl-1,3-oxazinane-2,4-dione + NADH + H+ (R08310, EC 1.1.1.1). Catalysed by S-(hydroxymethyl)glutathione dehydrogenase / alcohol dehydrogenase: 137875719, 137875720, 137877620, 137877621, 137877625, 137877626, 137877664, 137877733, 137877810, 137877825, 137877838.
Didemethylcitalopram => Citalopram aldehyde. Didemethylcitalopram + H2O + Oxygen <=> Citalopram aldehyde + Ammonia + Hydrogen peroxide (R08348, EC 1.4.3.4). Catalysed by monoamine oxidase: maoa (137866445), si:ch211-127i16.2 (137868909).
Citalopram aldehyde => Citalopram propionic acid. Citalopram aldehyde + H2O + Oxygen <=> Citalopram propionic acid + Hydrogen peroxide (R08349, EC 1.2.3.1). Catalysed by aldehyde oxidase: aox6 (137878899).
Demethylcitalopram => Citalopram aldehyde. Demethylcitalopram + Oxygen + H2O <=> Citalopram aldehyde + Methylamine + Hydrogen peroxide (R08347, EC 1.4.3.4). Catalysed by monoamine oxidase: maoa, si:ch211-127i16.2.
Citalopram (USP/INN) => Citalopram aldehyde. Citalopram + Oxygen + H2O <=> Citalopram aldehyde + Dimethylamine + Hydrogen peroxide (R08346, EC 1.4.3.4). Catalysed by monoamine oxidase: maoa, si:ch211-127i16.2.

Name of this pathway: Drug metabolism - cytochrome P450 - Cebidichthys violaceus (monkeyface prickleback)
KEGG pathway cve00982
Class: Metabolism > Xenobiotics biodegradation and metabolism
